Organism: Rhodococcus erythropolis PR4. Proteins placed by automatic annotation (unreviewed entries).

Member: glutamate--cysteine ligase (EC 6.3.2.2). Genes: gshA (RER_43200, C1A343)
  L-cysteine + L-glutamate + ATP = gamma-L-glutamyl-L-cysteine + ADP + phosphate + H(+) [RHEA:13285]
Member: L-histidine N(alpha)-methyltransferase (EC 2.1.1.44). Genes: egtD (RER_43170, C1A340)
  L-histidine + 3 S-adenosyl-L-methionine = hercynine + 3 S-adenosyl-L-homocysteine + 3 H(+) [RHEA:38471]
Member: gamma-glutamyl hercynylcysteine S-oxide synthase (EC 1.14.99.50). Genes: egtB (RER_43190, C1A342)
  gamma-L-glutamyl-L-cysteine + hercynine + O2 = gamma-L-glutamyl-hercynylcysteine S-oxide + H2O [RHEA:42672]
Member: gamma-glutamyl hercynylcysteine S-oxide hydrolase (EC 3.5.1.118). Genes: egtC (RER_43180, C1A341)
  gamma-L-glutamyl-hercynylcysteine S-oxide + H2O = S-(hercyn-2-yl)-L-cysteine S-oxide + L-glutamate [RHEA:42684]
Member: hercynylcysteine S-oxide lyase (EC 4.4.1.36). Genes: egtE (RER_43220, C1A345)
  S-(hercyn-2-yl)-L-cysteine S-oxide + AH2 + H(+) = ergothioneine + pyruvate + A + NH4(+) [RHEA:42688]

Pathway: ergothioneine biosynthesis (amino-acid biosynthesis) in Rhodococcus erythropolis PR4.
